External stimuli response > symbiont > lipid biosynthesis > palmitoyl-ACP thioesterase (FatM)
Oryza alta, MapMan bin assignment (PLAZA 5.0)

Identifier: 26.10.3.1
Parent bin: External stimuli response > symbiont > lipid biosynthesis

Genes assigned to this bin (1):
- GWHGAZTO002883
